Nitrogen metabolism in Sporomusa acidovorans Mol
Subsystem of EMBL GEMs Sporomusa acidovorans Mol, a genome-scale metabolic model of Sporomusa acidovorans Mol. It holds 9 reactions and 9 genes.
The model file names no subsystems; reactions are grouped by the subsystem or pathway that their identifiers have in BiGG, VMH, KEGG or MetaCyc, so a group may be only a fragment of its pathway.

reaction | equation | compartment | EC | gene rule | PMID
CBMKr: Carbamate kinase | ATP + CO2 + Ammonium <-> ADP + Carbamoyl phosphate + 2 H+ | cytosol | 2.7.2.2 | WP_093793773.1 or WP_093795373.1 | -
CYNTAH: Cyanate aminohydrolase | Cyanate + 3 H+ + Bicarbonate -> 2 CO2 + Ammonium | cytosol | 4.2.1.104 | WP_093793315.1 | -
H2CO3D: Carboxylic acid dissociation | CO2 + H2O <-> Carbonic acid | cytosol | - | WP_093795066.1 | -
NO3R1bpp: Nitrate reductase (Ubiquinol-8) | Ubiquinol-8 [cytosol] + Nitrate [periplasm] -> Ubiquinone-8 [cytosol] + H2O [periplasm] + Nitrite [periplasm] | several | - | - | -
NTRIR3pp: Nitrite Reductase (Ubiquinole-8, periplasm) | 3 Ubiquinol-8 [cytosol] + 2 H+ [periplasm] + Nitrite [periplasm] -> 3 Ubiquinone-8 [cytosol] + 2 H2O [periplasm] + Ammonium [periplasm] | several | - | - | -
NTRIR4pp: Nitrite Reductase (Menaquinole-8, periplasm) | 3 Menaquinol 8 [cytosol] + 2 H+ [periplasm] + Nitrite [periplasm] -> 3 Menaquinone 8 [cytosol] + 2 H2O [periplasm] + Ammonium [periplasm] | several | - | WP_093792159.1 and WP_093792161.1 | -
NTRIRfcpp: Nitrite reductase (cytochrome) periplasmic | 8 H+ + Nitrite + 6 Periplasmic cytochromes c type - reduced -> 2 H2O + Ammonium + 6 Periplasmic cytochromes c type oxidized | periplasm | - | WP_093792159.1 | -
NORRDX: Nitric oxide reductase (rubredoxin) | 2 H+ + 2 Nitric oxide + 2 Rubredoxin reduced -> H2O + Nitrous oxide + 2 Rubredoxin oxidized | cytosol | - | WP_093793792.1 and WP_093796734.1 | -
N2OR: Nitrous oxide reductase (nadh) | H+ + Nitrous oxide + NADH -> H2O + NAD+ + Nitrogen | cytosol | 1.7.99.6 | WP_093795503.1 | -